One subsystem of EMBL GEMs Formosa haliotis LMG 28520, a genome-scale metabolic model of Formosa haliotis LMG 28520: 22 reactions and 22 genes.
The model file names no subsystems; reactions are grouped by the subsystem or pathway that their identifiers have in BiGG, VMH, KEGG or MetaCyc, so a group may be only a fragment of its pathway.

- L-Aspartate + Carbamoyl phosphate -> N-Carbamoyl-L-aspartate + H+ + Phosphate in the cytosol. Aspartate carbamoyltransferase (EC 2.1.3.2), encoded by WP_066218465.1.
- (S)-Dihydroorotate + H2O <-> N-Carbamoyl-L-aspartate + H+ in the cytosol. Dihydroorotase (EC 3.5.2.3), encoded by WP_066218526.1 or WP_066221929.1.
- ATP + L-Glutamine + H2O + UTP -> ADP + CTP + L-Glutamate + 2 H+ + Phosphate in the cytosol. CTP synthase (glutamine) (EC 6.3.4.2), encoded by WP_066224820.1.
- (S)-Dihydroorotate + Ubiquinone-8 -> Orotate + Ubiquinol-8 in the cytosol. Dihydoorotic acid dehydrogenase (quinone8), encoded by WP_066224904.1.
- Orotidine 5'-phosphate + Diphosphate <-> Orotate + 5-Phospho-alpha-D-ribose 1-diphosphate in the cytosol. Orotate phosphoribosyltransferase (EC 2.4.2.10), encoded by WP_066221082.1.
- L-Glutamine + H2O + 5-Phospho-alpha-D-ribose 1-diphosphate -> L-Glutamate + Diphosphate + 5-Phospho-beta-D-ribosylamine in the cytosol. Glutamine phosphoribosyldiphosphate amidotransferase (EC 2.4.2.14), no gene assigned.
- ATP + Glycine + 5-Phospho-beta-D-ribosylamine <-> ADP + N1-(5-Phospho-D-ribosyl)glycinamide + H+ + Phosphate in the cytosol. Phosphoribosylglycinamide synthase (EC 6.3.4.13), encoded by WP_066222782.1 or WP_066225757.1.
- 10-Formyltetrahydrofolate + N1-(5-Phospho-D-ribosyl)glycinamide <-> N2-Formyl-N1-(5-phospho-D-ribosyl)glycinamide + H+ + 5,6,7,8-Tetrahydrofolate in the cytosol. Phosphoribosylglycinamide formyltransferase (EC 2.1.2.2), encoded by WP_066222590.1 or WP_083191688.1.
- ATP + N2-Formyl-N1-(5-phospho-D-ribosyl)glycinamide + L-Glutamine + H2O -> ADP + 2-(Formamido)-N1-(5-phospho-D-ribosyl)acetamidine + L-Glutamate + H+ + Phosphate in the cytosol. Phosphoribosylformylglycinamidine synthase (EC 6.3.5.3), encoded by WP_066225122.1.
- ATP + 2-(Formamido)-N1-(5-phospho-D-ribosyl)acetamidine -> ADP + 5-amino-1-(5-phospho-D-ribosyl)imidazole + 2 H+ + Phosphate in the cytosol. Phosphoribosylaminoimidazole synthase (EC 6.3.3.1), encoded by WP_066225900.1.
- 10-Formyltetrahydrofolate + 5-Amino-1-(5-Phospho-D-ribosyl)imidazole-4-carboxamide <-> 5-Formamido-1-(5-phospho-D-ribosyl)imidazole-4-carboxamide + 5,6,7,8-Tetrahydrofolate in the cytosol. Phosphoribosylaminoimidazolecarboxamide formyltransferase (EC 2.1.2.3), encoded by WP_066224086.1.
- H2O + IMP <-> 5-Formamido-1-(5-phospho-D-ribosyl)imidazole-4-carboxamide in the cytosol. IMP cyclohydrolase (EC 3.5.4.10), encoded by WP_066224086.1.
- (S)-Dihydroorotate + Menaquinone 8 -> Menaquinol 8 + Orotate in the cytosol. Dihydroorotic acid (menaquinone-8), encoded by WP_066224904.1.
- H+ + Orotidine 5'-phosphate -> CO2 + UMP in the cytosol. Orotidine-5'-phosphate decarboxylase (EC 4.1.1.23), encoded by WP_066220836.1.
- 5-amino-1-(5-phospho-D-ribosyl)imidazole-4-carboxylate + L-Aspartate + ATP -> (S)-2-[5-Amino-1-(5-phospho-D-ribosyl)imidazole-4-carboxamido]succinate + ADP + H+ + Phosphate in the cytosol. Phosphoribosylaminoimidazolesuccinocarboxamide synthase (EC 6.3.2.6), encoded by WP_066217582.1.
- (S)-2-[5-Amino-1-(5-phospho-D-ribosyl)imidazole-4-carboxamido]succinate <-> 5-Amino-1-(5-Phospho-D-ribosyl)imidazole-4-carboxamide + Fumarate in the cytosol. Adenylosuccinate lyase (EC 4.3.2.2), encoded by WP_066225652.1.
- N6-(1,2-Dicarboxyethyl)-AMP <-> AMP + Fumarate in the cytosol. Adenylsuccinate lyase (EC 4.3.2.2), encoded by WP_066225652.1.
- L-Aspartate + GTP + IMP -> N6-(1,2-Dicarboxyethyl)-AMP + GDP + 2 H+ + Phosphate in the cytosol. Adenylosuccinate synthase (EC 6.3.4.4), encoded by WP_066225114.1.
- DATP + GMP <-> DADP + GDP in the cytosol. Guanylate kinase  GMPdATP (EC 2.7.4.8), encoded by WP_066222459.1.
- GMP + 2 H+ + Nicotinamide adenine dinucleotide phosphate - reduced -> IMP + Nicotinamide adenine dinucleotide phosphate + Ammonium in the cytosol. GMP reductase (EC 1.7.1.7), encoded by WP_066218454.1.
- H2O + IMP + Nicotinamide adenine dinucleotide -> H+ + Nicotinamide adenine dinucleotide - reduced + Xanthosine 5'-phosphate in the cytosol. IMP dehydrogenase (EC 1.1.1.205), encoded by WP_066224909.1 or WP_066226041.1.
- ATP + L-Glutamine + H2O + Xanthosine 5'-phosphate -> AMP + L-Glutamate + GMP + 2 H+ + Diphosphate in the cytosol. GMP synthase (EC 6.3.5.2), encoded by WP_066224808.1.

Genes: WP_066225652.1, WP_066225114.1, WP_066224086.1, WP_066218465.1, WP_066224820.1, WP_066224904.1, WP_066218526.1, WP_066221929.1, WP_066222590.1, WP_083191688.1, WP_066222459.1, WP_066218454.1, WP_066224808.1, WP_066224909.1, WP_066226041.1, WP_066220836.1, WP_066221082.1, WP_066222782.1, WP_066225757.1, WP_066225900.1, WP_066217582.1, WP_066225122.1

Subsystem: Purine and Pyrimidine Biosynthesis